Organism: Glaucomycena venus. Proteins placed by automatic annotation (unreviewed entries).

Sub-pathway: protein N(6)-(lipoyl)lysine from octanoyl-[acyl-carrier-protein]
Step 2 of 2: lipoyl synthase (EC 2.8.1.8). Genes: MVEN_01530200 (A0A8H6XTB9)
  [[Fe-S] cluster scaffold protein carrying a second [4Fe-4S](2+) cluster] + N(6)-octanoyl-L-lysyl-[protein] + 2 oxidized [2Fe-2S]-[ferredoxin] + 2 S-adenosyl-L-methionine + 4 H(+) = [[Fe-S] cluster scaffold protein] + N(6)-[(R)-dihydrolipoyl]-L-lysyl-[protein] + 4 Fe(3+) + 2 hydrogen sulfide + 2 5'-deoxyadenosine + 2 L-methionine + 2 reduced [2Fe-2S]-[ferredoxin] [RHEA:16585]

Not placed at a step:
Other members. Genes: MVEN_01050100 (A0A8H6Y740)

Pathway: protein lipoylation via endogenous pathway (protein modification) in Glaucomycena venus.
